Protein glycosylation in Hamiltosporidium tvaerminnensis

Class: Protein modification. Proteins placed by automatic annotation (unreviewed entries).

Member: UDP-N-acetylglucosamine--dolichyl-phosphate N-acetylglucosaminephosphotransferase (EC 2.7.8.15). Genes: CWI38_0568p0020 (A0A4Q9LZ06), CWI38_1007p0030 (A0A4V2JXH7)
  a di-trans,poly-cis-dolichyl phosphate + UDP-N-acetyl-alpha-D-glucosamine = an N-acetyl-alpha-D-glucosaminyl-diphospho-di-trans,poly-cis-dolichol + UMP [RHEA:13289]
Member: dolichyl-phosphate-mannose--protein mannosyltransferase (EC 2.4.1.109). Genes: CWI38_1497p0010 (A0A4Q9LQU5)
  a di-trans,poly-cis-dolichyl beta-D-mannosyl phosphate + L-seryl-[protein] = 3-O-(alpha-D-mannosyl)-L-seryl-[protein] + a di-trans,poly-cis-dolichyl phosphate + H(+) [RHEA:17377]
  a di-trans,poly-cis-dolichyl beta-D-mannosyl phosphate + L-threonyl-[protein] = 3-O-(alpha-D-mannosyl)-L-threonyl-[protein] + a di-trans,poly-cis-dolichyl phosphate + H(+) [RHEA:53396]
Member: dolichyl-phosphate beta-D-mannosyltransferase (EC 2.4.1.83). Genes: CWI38_0015p0040 (A0A4Q9L4J4)
  a di-trans,poly-cis-dolichyl phosphate + GDP-alpha-D-mannose = a di-trans,poly-cis-dolichyl beta-D-mannosyl phosphate + GDP [RHEA:21184]
Member: dolichyl-diphosphooligosaccharide--protein glycotransferase (EC 2.4.99.18). Genes: CWI38_1629p0010 (A0A4Q9LQC1), CWI38_0218p0060 (A0A4Q9M209)
  a di-trans,poly-cis-dolichyl diphosphooligosaccharide + L-asparaginyl-[protein] = N(4)-(oligosaccharide-(1->4)-N-acetyl-beta-D-glucosaminyl-(1->4)-N-acetyl-beta-D-glucosaminyl)-L-asparaginyl-[protein] + a di-trans,poly-cis-dolichyl diphosphate + H(+) [RHEA:22980]
Member: GDP-Man:Man1GlcNAc2-PP-dolichol alpha-1,3-mannosyltransferase (EC 2.4.1.132); GDP-Man:Man2GlcNAc2-PP-dolichol alpha-1,6-mannosyltransferase (EC 2.4.1.257). Genes: CWI38_1459p0020 (A0A4Q9LRC2)
  a beta-D-Man-(1->4)-beta-D-GlcNAc-(1->4)-alpha-D-GlcNAc-diphospho-di-trans,poly-cis-dolichol + GDP-alpha-D-mannose = an alpha-D-Man-(1->3)-beta-D-Man-(1->4)-beta-D-GlcNAc-(1->4)-alpha-D-GlcNAc-diphospho-di-trans,poly-cis-dolichol + GDP + H(+) [RHEA:29515]
  an alpha-D-Man-(1->3)-beta-D-Man-(1->4)-beta-D-GlcNAc-(1->4)-alpha-D-GlcNAc-diphospho-di-trans,poly-cis-dolichol + GDP-alpha-D-mannose = an alpha-D-Man-(1->3)-[alpha-D-Man-(1->6)]-beta-D-Man-(1->4)-beta-D-GlcNAc-(1->4)-alpha-D-GlcNAc-diphospho-di-trans,poly-cis-dolichol + GDP + H(+) [RHEA:29519]
Member: dolichyl-phosphate-mannose--protein mannosyltransferase (EC 2.4.1.109). Genes: CWI38_0711p0040 (A0A4Q9LV57)
  a di-trans,poly-cis-dolichyl beta-D-mannosyl phosphate + L-threonyl-[protein] = 3-O-(alpha-D-mannosyl)-L-threonyl-[protein] + a di-trans,poly-cis-dolichyl phosphate + H(+) [RHEA:53396]
  a di-trans,poly-cis-dolichyl beta-D-mannosyl phosphate + L-seryl-[protein] = 3-O-(alpha-D-mannosyl)-L-seryl-[protein] + a di-trans,poly-cis-dolichyl phosphate + H(+) [RHEA:17377]
Other members. Genes: CWI38_1491p0010 (A0A4Q9LQX2)
